Organism: Oryza sativa Japonica Group
Source: PlantRegMap
Method: promoter motif matches that lie in conserved elements or pass the FunTFBS conservation filter

Targets with a functional binding site (FunTFBS) (32):
LOC_Os01g02390, LOC_Os01g19320, LOC_Os01g20750, LOC_Os01g54280, LOC_Os01g66730, LOC_Os01g66740, LOC_Os02g15660, LOC_Os02g47605, LOC_Os02g56150, LOC_Os02g56160, LOC_Os03g44800, LOC_Os03g55090, LOC_Os03g62770, LOC_Os04g13260, LOC_Os04g41830, LOC_Os04g56690, LOC_Os05g27050, LOC_Os06g19800, LOC_Os06g30620, LOC_Os07g08200, LOC_Os08g05320, LOC_Os08g16960, LOC_Os08g34870, LOC_Os09g27240, LOC_Os09g29890,
LOC_Os10g20470, LOC_Os11g01480, LOC_Os11g17970, LOC_Os12g25640, LOC_Os12g31380, LOC_Os12g40260, LOC_Os12g42760

Targets with a motif in a conserved element (124):
LOC_Os01g09720, LOC_Os01g10110, LOC_Os01g25090, LOC_Os01g37710, LOC_Os01g38530, LOC_Os01g46260, LOC_Os01g48030, LOC_Os01g57490, LOC_Os01g59030, LOC_Os01g60860, LOC_Os01g61710, LOC_Os01g68930, LOC_Os01g70400, LOC_Os01g73750, LOC_Os02g02310, LOC_Os02g02330, LOC_Os02g07360, LOC_Os02g14290, LOC_Os02g17030, LOC_Os02g22710, LOC_Os02g25260, LOC_Os02g39940, LOC_Os02g43790, LOC_Os02g50950, LOC_Os02g53070,
LOC_Os02g54050, LOC_Os03g01580, LOC_Os03g02570, LOC_Os03g04480, LOC_Os03g05550, LOC_Os03g06930, LOC_Os03g09840, LOC_Os03g10140, LOC_Os03g10240, LOC_Os03g21060, LOC_Os03g23060, LOC_Os03g24560, LOC_Os03g30519, LOC_Os03g31560, LOC_Os03g38540, LOC_Os03g51180, LOC_Os03g56790, LOC_Os03g60992, LOC_Os03g63980, LOC_Os04g08760, LOC_Os04g16830, LOC_Os04g17640, LOC_Os04g18540, LOC_Os04g26600, LOC_Os04g30760,
LOC_Os04g31030, LOC_Os04g35620, LOC_Os04g37720, LOC_Os04g39489, LOC_Os04g42090, LOC_Os04g42095, LOC_Os04g45821, LOC_Os04g53320, LOC_Os05g02450, LOC_Os05g22712, LOC_Os05g22860, LOC_Os05g25060, LOC_Os05g25900, LOC_Os05g33730, LOC_Os05g36330, LOC_Os05g38940, LOC_Os05g38990, LOC_Os05g48600, LOC_Os05g50140, LOC_Os06g05120, LOC_Os06g11920, LOC_Os06g12570, LOC_Os06g15560, LOC_Os06g21670, LOC_Os06g29780,
LOC_Os06g36250, LOC_Os06g37860, LOC_Os06g43620, LOC_Os06g47760, LOC_Os06g50080, LOC_Os07g03120, LOC_Os07g17300, LOC_Os07g24000, LOC_Os07g30150, LOC_Os07g35510, LOC_Os07g36170, LOC_Os07g37550, LOC_Os07g47090, LOC_Os08g02490, LOC_Os08g05160, LOC_Os08g05870, LOC_Os08g14870, LOC_Os08g19230, LOC_Os08g41090, LOC_Os09g03580, LOC_Os09g04690, LOC_Os09g06350, LOC_Os09g07120, LOC_Os09g15700, LOC_Os09g23830,
LOC_Os09g27680, LOC_Os09g28220, LOC_Os09g28830, LOC_Os09g36750, LOC_Os10g01530, LOC_Os10g05570, LOC_Os10g12200, LOC_Os10g21332, LOC_Os10g25130, LOC_Os10g25730, LOC_Os10g42870, LOC_Os11g08650, LOC_Os11g27780, LOC_Os11g32160, LOC_Os11g32750, LOC_Os11g35710, LOC_Os11g38370, LOC_Os12g06464, LOC_Os12g17920, LOC_Os12g21490, LOC_Os12g34016, LOC_Os12g34045, LOC_Os12g34100, LOC_Os12g37680

Regulon: LOC_Os09g38340 targets
Family: C2H2
